# Ribosome - Pteropus alecto (black flying fox)
KEGG pathway pale03010
Organism: Pteropus alecto (black flying fox) (Eukaryotes > Animals > Mammals > Chiroptera)
Genes are placed on KEGG's reference pathway by orthology. The organism may not use every step.
Class: Genetic Information Processing > Translation

[Genes]
  112472526: large subunit 5.8S ribosomal RNA [K01986]
  MRPL1 (102898165): large subunit ribosomal protein L1 [K02863]
  MRPL10 (102895292): large subunit ribosomal protein L10 [K02864]
  RPL10A (102897987): large subunit ribosomal protein L10Ae [K02865]
  MRPL11 (102878558): large subunit ribosomal protein L11 [K02867]
  RPL11 (102883699): large subunit ribosomal protein L11e [K02868]
  RPL12 (102878335): large subunit ribosomal protein L12e [K02870]
  MRPL13 (102879850): large subunit ribosomal protein L13 [K02871]
  RPL13A (102880635): large subunit ribosomal protein L13Ae [K02872]
  102897472: large subunit ribosomal protein L13Ae [K02872]
  RPL13 (102890219): large subunit ribosomal protein L13e [K02873]
  MRPL14 (102889549): large subunit ribosomal protein L14 [K02874]
  RPL14 (102879503): large subunit ribosomal protein L14e [K02875]
  MRPL15 (102878951): large subunit ribosomal protein L15 [K02876]
  RPL15 (102885638): large subunit ribosomal protein L15e [K02877]
  MRPL16 (102881023): large subunit ribosomal protein L16 [K02878]
  MRPL17 (102886756): large subunit ribosomal protein L17 [K02879]
  MRPL18 (102878492): large subunit ribosomal protein L18 [K02881]
  RPL18A (102898873): large subunit ribosomal protein L18Ae [K02882]
  RPL18 (102887550): large subunit ribosomal protein L18e [K02883]
  MRPL19 (102892971): large subunit ribosomal protein L19 [K02884]
  RPL19 (102888706): large subunit ribosomal protein L19e [K02885]
  MRPL2 (102896415): large subunit ribosomal protein L2 [K02886]
  MRPL20 (102889442): large subunit ribosomal protein L20 [K02887]
  MRPL21 (102885826): large subunit ribosomal protein L21 [K02888]
  102884624: large subunit ribosomal protein L21e [K02889]
  RPL21 (102884633): large subunit ribosomal protein L21e [K02889]
  MRPL22 (102878463): large subunit ribosomal protein L22 [K02890]
  RPL22L1 (102882710): large subunit ribosomal protein L22e [K02891]
  RPL22 (102893420): large subunit ribosomal protein L22e [K02891]
  MRPL23 (102889316): large subunit ribosomal protein L23 [K02892]
  102882662: large subunit ribosomal protein L23Ae [K02893]
  RPL23A (102896146): large subunit ribosomal protein L23Ae [K02893]
  RPL23 (102890777): large subunit ribosomal protein L23e [K02894]
  MRPL24 (102880546): large subunit ribosomal protein L24 [K02895]
  RSL24D1 (102879604): large subunit ribosomal protein L24e [K02896]
  RPL24 (102892434): large subunit ribosomal protein L24e [K02896]
  RPL26L1 (102894808): large subunit ribosomal protein L26e [K02898]
  RPL26 (102897719): large subunit ribosomal protein L26e [K02898]
  MRPL27 (102886959): large subunit ribosomal protein L27 [K02899]
  RPL27A (102883355): large subunit ribosomal protein L27Ae [K02900]
  102885150: large subunit ribosomal protein L27e [K02901]
  RPL27 (102897396): large subunit ribosomal protein L27e [K02901]
  MRPL28 (102878237): large subunit ribosomal protein L28 [K02902]
  RPL28 (102886833): large subunit ribosomal protein L28e [K02903]
  102885108: large subunit ribosomal protein L29e [K02905]
  RPL29 (102885656): large subunit ribosomal protein L29e [K02905]
  MRPL3 (102891437): large subunit ribosomal protein L3 [K02906]
  MRPL30 (102891861): large subunit ribosomal protein L30 [K02907]
  102882106: LOW QUALITY PROTEIN: uncharacterized protein LOC102882106 [K02908]
  102882610: 60S ribosomal protein L30-like [K02908]
  RPL31 (102888340): large subunit ribosomal protein L31e [K02910]
  102890951: large subunit ribosomal protein L31e [K02910]
  MRPL32 (102879466): large subunit ribosomal protein L32 [K02911]
  102886631: large subunit ribosomal protein L32e [K02912]
  RPL32 (102894506): large subunit ribosomal protein L32e [K02912]
  MRPL33 (102880078): large subunit ribosomal protein L33 [K02913]
  MRPL34 (102894858): large subunit ribosomal protein L34 [K02914]
  RPL34 (102888439): large subunit ribosomal protein L34e [K02915]
  MRPL35 (102882159): large subunit ribosomal protein L35 [K02916]
  RPL35A (102881089): large subunit ribosomal protein L35Ae [K02917]
  RPL35 (102893267): large subunit ribosomal protein L35e [K02918]
  MRPL36 (102890429): large subunit ribosomal protein L36 [K02919]
  RPL36 (102898798): large subunit ribosomal protein L36e [K02920]
  102897116: 60S ribosomal protein L37a-like [K02921]
  RPL37 (102886771): large subunit ribosomal protein L37e [K02922]
  RPL38 (102886494): large subunit ribosomal protein L38e [K02923]
  102888752: large subunit ribosomal protein L38e [K02923]
  RPL39 (102892716): large subunit ribosomal protein L39e [K02924]
  RPL3L (102883223): large subunit ribosomal protein L3e [K02925]
  RPL3 (102897459): large subunit ribosomal protein L3e [K02925]
  MRPL4 (102897569): large subunit ribosomal protein L4 [K02926]
  102883507: large subunit ribosomal protein L44e [K02929]
  RPL36AL (102884698): large subunit ribosomal protein L44e [K02929]
  102894685: large subunit ribosomal protein L44e [K02929]
  RPL4 (102896469): large subunit ribosomal protein L4e [K02930]
  107196536: large subunit ribosomal protein L4e [K02930]
  RPL5 (102891553): 60S ribosomal protein L5 isoform X1 [K02932]
  RPL6 (102878387): large subunit ribosomal protein L6e [K02934]
  MRPL12 (102883652): large subunit ribosomal protein L7/L12 [K02935]
  RPL7A (102884257): 60S ribosomal protein L7a [K02936]
  RPL7 (102894283): large subunit ribosomal protein L7e [K02937]
  RPL8 (102894746): large subunit ribosomal protein L8e [K02938]
  MRPL9 (102891880): large subunit ribosomal protein L9 [K02939]
  RPL9 (102880887): large subunit ribosomal protein L9e [K02940]
  107195557: large subunit ribosomal protein L9e [K02940]
  RPLP0 (102888071): large subunit ribosomal protein LP0 [K02941]
  102883588: 60S acidic ribosomal protein P1 isoform X1 [K02942]
  RPLP1 (102890600): 60S acidic ribosomal protein P1 [K02942]
  RPLP2 (102877823): large subunit ribosomal protein LP2 [K02943]
  MRPS10 (102880834): small subunit ribosomal protein S10 [K02946]
  RPS10 (102881693): small subunit ribosomal protein S10e [K02947]
  MRPS11 (102880817): small subunit ribosomal protein S11 [K02948]
  RPS11 (102880386): small subunit ribosomal protein S11e [K02949]
  MRPS12 (102881547): small subunit ribosomal protein S12 [K02950]
  RPS12 (102893593): small subunit ribosomal protein S12e [K02951]
  RPS13 (102885706): small subunit ribosomal protein S13e [K02953]
  MRPS14 (102879894): small subunit ribosomal protein S14 [K02954]
  RPS14 (102889874): small subunit ribosomal protein S14e [K02955]
  MRPS15 (102898133): small subunit ribosomal protein S15 [K02956]
  102881473: small subunit ribosomal protein S15Ae [K02957]
  RPS15A (102885493): small subunit ribosomal protein S15Ae [K02957]
  RPS15 (102880457): small subunit ribosomal protein S15e [K02958]
  102892558: small subunit ribosomal protein S15e [K02958]
  MRPS16 (102884169): small subunit ribosomal protein S16 [K02959]
  RPS16 (102896067): small subunit ribosomal protein S16e [K02960]
  MRPS17 (102878339): small subunit ribosomal protein S17 [K02961]
  102889329: small subunit ribosomal protein S17e [K02962]
  RPS17 (102891576): small subunit ribosomal protein S17e [K02962]
  MRPS18C (102888065): small subunit ribosomal protein S18 [K02963]
  MRPS18A (102891198): small subunit ribosomal protein S18 [K02963]
  RPS18 (102887986): small subunit ribosomal protein S18e [K02964]
  RPS19 (102895038): small subunit ribosomal protein S19e [K02966]
  MRPS2 (102884005): small subunit ribosomal protein S2 [K02967]
  RPS20 (102880634): small subunit ribosomal protein S20e [K02969]
  MRPS21 (102882166): small subunit ribosomal protein S21 [K02970]
  RPS21 (102886692): small subunit ribosomal protein S21e [K02971]
  RPS23 (102880933): small subunit ribosomal protein S23e [K02973]
  RPS24 (102896362): 40S ribosomal protein S24 isoform X6 [K02974]
  102897655: 40S ribosomal protein S24-like [K02974]
  107196353: 40S ribosomal protein S24-like [K02974]
  RPS25 (102890494): 40S ribosomal protein S25 [K02975]
  102879521: 40S ribosomal protein S26-like [K02976]
  RPS26 (102895135): 40S ribosomal protein S26 [K02976]
  RPS27A (102888155): ubiquitin-40S ribosomal protein S27a [K02977]
  RPS27 (102878270): small subunit ribosomal protein S27e [K02978]
  102882470: small subunit ribosomal protein S27e [K02978]
  RPS27L (102887198): small subunit ribosomal protein S27e [K02978]
  112473665: small subunit ribosomal protein S27e [K02978]
  RPS28 (102890004): small subunit ribosomal protein S28e [K02979]
  RPS29 (102885377): small subunit ribosomal protein S29e [K02980]
  112474299: small subunit ribosomal protein S29e [K02980]
  RPS2 (102882402): small subunit ribosomal protein S2e [K02981]
  FAU (102892255): small subunit ribosomal protein S30e [K02983]
  RPS3A (102895814): small subunit ribosomal protein S3Ae [K02984]
  RPS3 (102897409): 40S ribosomal protein S3 isoform X1 [K02985]
  102890686: 40S ribosomal protein S4 [K02987]
  MRPS5 (102889136): small subunit ribosomal protein S5 [K02988]
  RPS5 (102890697): small subunit ribosomal protein S5e [K02989]
  MRPS6 (102878687): small subunit ribosomal protein S6 [K02990]
  RPS6 (102891633): 40S ribosomal protein S6 [K02991]
  MRPS7 (102880152): small subunit ribosomal protein S7 [K02992]
  RPS7 (102892005): small subunit ribosomal protein S7e [K02993]
  RPS8 (102886236): small subunit ribosomal protein S8e [K02995]
  MRPS9 (102886272): small subunit ribosomal protein S9 [K02996]
  RPS9 (102884895): small subunit ribosomal protein S9e [K02997]
  RPSA (102877904): small subunit ribosomal protein SAe [K02998]
  RACK1 (102887791): receptor of activated protein C kinase 1 [K14753]
  MRPL58 (102882147): peptidyl-tRNA hydrolase ICT1, mitochondrial isoform X1 [K15033; EC 3.1.1.29]
  MRPS18B (102879659): 28S ribosomal protein S18b, mitochondrial isoform X1 [K16174]
  AURKAIP1 (102881595): aurora kinase A-interacting protein isoform X1 [K16830]
  MRPS22 (102878291): small subunit ribosomal protein S22 [K17401]
  MRPS23 (102880905): small subunit ribosomal protein S23 [K17402]
  MRPS24 (102882466): small subunit ribosomal protein S24 [K17403]
  MRPS25 (102892900): small subunit ribosomal protein S25 [K17404]
  MRPS26 (102897964): small subunit ribosomal protein S26 [K17405]
  MRPS27 (102885336): small subunit ribosomal protein S27 [K17406]
  DAP3 (102887711): small subunit ribosomal protein S29 [K17408]
  MRPS30 (102896181): small subunit ribosomal protein S30 [K17409]
  MRPS31 (102885909): small subunit ribosomal protein S31 [K17410]
  MRPS33 (102878142): small subunit ribosomal protein S33 [K17411]
  MRPS34 (102886500): small subunit ribosomal protein S34 [K17412]
  MRPS35 (102877826): small subunit ribosomal protein S35 [K17413]
  KGD4 (102880666): small subunit ribosomal protein S36 [K17414]
  MRPL37 (102891477): large subunit ribosomal protein L37 [K17418]
  MRPL38 (102896610): large subunit ribosomal protein L38 [K17419]
  MRPL39 (102898325): large subunit ribosomal protein L39 [K17420]
  MRPL41 (102892861): large subunit ribosomal protein L41 [K17422]
  MRPL42 (102889032): large subunit ribosomal protein L42 [K17423]
  MRPL43 (102897007): large subunit ribosomal protein L43 [K17424]
  MRPL44 (102892984): large subunit ribosomal protein L44 [K17425; EC 3.1.26.-]
  MRPL46 (102880555): large subunit ribosomal protein L46 [K17427]
  MRPL47 (102890645): large subunit ribosomal protein L47 [K17428]
  MRPL48 (102891755): large subunit ribosomal protein L48 [K17429]
  MRPL50 (102897352): large subunit ribosomal protein L50 [K17431]
  MRPL51 (102887927): large subunit ribosomal protein L51 [K17432]
  MRPL52 (102887257): large subunit ribosomal protein L52 [K17433]
  MRPL53 (102888625): large subunit ribosomal protein L53 [K17434]
  MRPL54 (102891736): large subunit ribosomal protein L54 [K17435]
  MRPL55 (102897067): large subunit ribosomal protein L55 [K17436]
  PTCD3 (102880606): pentatricopeptide repeat domain-containing protein 3 (small subunit ribosomal protein S39) [K17659]
